Organism: Sorghum bicolor
Source: MapMan bin assignment (PLAZA 5.0)

Genes assigned to this bin (1):
- LOC8080397 (cytochrome c-type biogenesis CcmH-like mitochondrial protein)

MapMan bin: Cellular respiration > oxidative phosphorylation > cytochrome c > CCM cytochrome c maturation system (system I) > apocytochrome-heme assembly complex > component CcmH
Identifier: 2.4.4.2.3.3
Parent bin: Cellular respiration > oxidative phosphorylation > cytochrome c > CCM cytochrome c maturation system (system I) > apocytochrome-heme assembly complex
